# Renbp
Organism: Rattus norvegicus (translated from human by orthology)
Identifier: P51607
Protein name: N-acylglucosamine 2-epimerase

Regulation collected from pathway and interaction resources:
- Ren1 (Renin) inhibits Renbp [HPRD, Wang; PMID 11098137]